IMP biosynthesis via salvage pathway in Paenibacillus psychroresistens

Class: Purine metabolism. Proteins placed by automatic annotation (unreviewed entries).

Sub-pathway: IMP from hypoxanthine
Step 1 of 1: hypoxanthine phosphoribosyltransferase (EC 2.4.2.8). Genes: hpt (EHS13_01595, A0A6B8RE19)
  IMP + diphosphate = hypoxanthine + 5-phospho-alpha-D-ribose 1-diphosphate [RHEA:17973]
  GMP + diphosphate = guanine + 5-phospho-alpha-D-ribose 1-diphosphate [RHEA:25424]
